Organism: Paenirhizobium daejeonense. Proteins placed by automatic annotation (unreviewed entries).

Member: thymidylate synthase (EC 2.1.1.45). Genes: thyA (G6N76_04120, A0A6M1S376)
  dUMP + (6R)-5,10-methylene-5,6,7,8-tetrahydrofolate = 7,8-dihydrofolate + dTMP [RHEA:12104]

Pathway: dTTP biosynthesis (pyrimidine metabolism) in Paenirhizobium daejeonense.
